Subunit: FOSB
Organism: Homo sapiens

Predicted complexes listed under this subunit:
FOSB, AUH [hu.MAP3]
POU2F2, FOSB, AUH, FAAP20, TMEM108 [hu.MAP3]